Phospholipid biosynthesis in Candidatus Nitrosotenuis cloacae SAT1

Genome GCF_000955905.1 (Nitrososphaerota); 2 of 8 orthologous groups present.

- PgsA, Phosphatidylglycerophosphate synthase (COG0558; EC 2.7.8.5): SU86_RS04565 (WP_048187759.1, 197 aa)
  a CDP-1,2-diacyl-sn-glycerol + sn-glycerol 3-phosphate = a 1,2-diacyl-sn-glycero-3-phospho-(1'-sn-glycero-3'-phosphate) + CMP + H(+)
- PgpB, Membrane-associated phospholipid phosphatase (COG0671; EC 3.1.3.27): SU86_RS06670 (WP_236687678.1, 215 aa)
  a 1,2-diacyl-sn-glycero-3-phospho-(1'-sn-glycero-3'-phosphate) + H2O = a 1,2-diacyl-sn-glycero-3-phospho-(1'-sn-glycerol) + phosphate
Not found in this genome: PlsB (COG2937), PlsC (COG0204), CdsA (COG0575), Cls (COG1502), Psd (COG0688), PgpA (COG1267)
